Gut microbiome atlas model msp_0747: Alanine, aspartate and glutamate metabolism
Organism: unclassified Oscillospiraceae (metagenomic species pangenome msp_0747)
15 reactions.
The model file names no subsystems; reactions are grouped by the subsystem or pathway that their identifiers have in BiGG, VMH, KEGG or MetaCyc, so a group may be only a fragment of its pathway.

1. 2-Oxoglutaramate amidohydrolase, EC 3.5.1.3
   H2O + 2-Oxoglutaramate => NH3 + 2-Oxoglutarate  (cytosol)

2. L-Glutamate:NADP+ oxidoreductase (transaminating), EC 1.4.1.13
   NADPH + 2-Oxoglutarate + L-Glutamine + H+ => NADP + 2 L-Glutamate  (cytosol)

3. L-Glutamate:ammonia ligase (ADP-forming), EC 6.3.1.2
   ATP + NH3 + L-Glutamate => ADP + Phosphate + L-Glutamine + H+  (cytosol)

4. L-Glutamine amidohydrolase, EC 3.5.1.2, 3.5.1.38, 6.3.5.5
   H2O + L-Glutamine => NH3 + L-Glutamate  (cytosol)

5. L-Aspartate:2-oxoglutarate aminotransferase, EC 2.6.1.1
   2-Oxoglutarate + L-Aspartate <=> L-Glutamate + Oxaloacetate  (cytosol)

6. 4-Aminobutanoate:2-oxoglutarate aminotransferase, EC 2.6.1.19
   2-Oxoglutarate + GABA <=> L-Glutamate + 4-Oxobutanoate  (cytosol)

7. L-aspartate:L-glutamine amido-ligase (AMP-forming), EC 6.3.5.4
   H2O + ATP + L-Aspartate + L-Glutamine => PPi + AMP + L-Glutamate + L-Asparagine  (cytosol)

8. L-Asparagine amidohydrolase, EC 3.5.1.1, 3.5.1.38
   H2O + L-Asparagine => NH3 + L-Aspartate  (cytosol)

9. L-Aspartate:ammonia ligase (AMP-forming), EC 6.3.1.1
   ATP + NH3 + L-Aspartate => PPi + AMP + L-Asparagine  (cytosol)

10. L-Aspartate ammonia-lyase, EC 3.5.1.38, 4.3.1.1
   L-Aspartate => NH3 + Fumarate  (cytosol)

11. L-Glutamine:D-fructose-6-phosphate aminotransferase (hexose, EC 2.6.1.16
   L-Glutamine + D-fructose-6-phosphate => L-Glutamate + D-Glucosamine phosphate  (cytosol)

12. L-Glutamate:NADP+ oxidoreductase (deaminating), EC 1.4.1.3, 1.4.1.4
   NADPH + NH3 + 2-Oxoglutarate + H+ => H2O + NADP + L-Glutamate  (cytosol)

13. 2-Oxosuccinamate amidohydrolase, EC 3.5.1.3
   H2O + 2-Oxosuccinamate => NH3 + Oxaloacetate  (cytosol)

14. L-Alanine:NAD+ oxidoreductase (deaminating), EC 1.4.1.1
   NADH + NH3 + Pyruvate + H+ => H2O + NAD + L-Alanine  (cytosol)

15. N-(L-Argininosuccinate) arginie-lyase, EC 4.3.2.1
   L-Argininosuccinate => L-Arginine + Fumarate  (cytosol)